One subsystem of EMBL GEMs Bifidobacterium callitrichos DSM 23973, a genome-scale metabolic model of Bifidobacterium callitrichos DSM 23973: 5 reactions and 2 genes.
The model file names no subsystems; reactions are grouped by the subsystem or pathway that their identifiers have in BiGG, VMH, KEGG or MetaCyc, so a group may be only a fragment of its pathway.

1. DCPDPS
   Farnesyl diphosphate + 7 Isopentenyl diphosphate -> 7 Diphosphate + (E,E,E,E,E,E,E,Z,Z) Decaprenyl diphosphate  (cytosol)

2. UDPDPS2
   Isopentenyl diphosphate + (E,E,E,E,E,E,E,Z,Z) Decaprenyl diphosphate -> Diphosphate + Undecaprenyl diphosphate  (cytosol)
   Genes: EMB92_RS08605 [WP_043165158_1]

3. Decaprenyl synthase, EC 2.5.1.91
   Farnesyl diphosphate + 7 Isopentenyl diphosphate -> 7 Diphosphate + All trans Decaprenyl diphosphate  (cytosol)

4. Undecaprenyl-diphosphate synthase
   Isopentenyl diphosphate + All trans Decaprenyl diphosphate -> Diphosphate + Undecaprenyl diphosphate  (cytosol)
   Genes: EMB92_RS08605 [WP_043165158_1]

5. 2C-methyl-D-erythritol 2,4 cyclodiphosphate dehydratase
   2-C-methyl-D-erythritol 2,4-cyclodiphosphate + H+ -> 1-hydroxy-2-methyl-2-(E)-butenyl 4-diphosphate + H2O  (cytosol)
   Genes: WP_043165153.1

Genes: WP_043165153.1, EMB92_RS08605

Subsystem: Polyprenyl Metabolism